LPS core biosynthesis in Limnohabitans parvus II-B4

Class: Bacterial outer membrane biogenesis. Proteins placed by automatic annotation (unreviewed entries).

Member: lipid IVA 3-deoxy-D-manno-octulosonic acid transferase (EC 2.4.99.12). Genes: B9Z37_02835 (A0A315EE04)
  lipid IVA (E. coli) + CMP-3-deoxy-beta-D-manno-octulosonate = alpha-Kdo-(2->6)-lipid IVA (E. coli) + CMP + H(+) [RHEA:28066]
